A KEGG organism pathway
Organism: Sulfitobacter sp. SK012 (Prokaryotes > Bacteria > Alphaproteobacteria > Sulfitobacter)
Derived from the reference map by orthology, which does not show that the pathway is active here.

Reactions:
4-Amino-5-hydroxymethyl-2-methylpyrimidine diphosphate + 2-(2-Carboxy-4-methylthiazol-5-yl)ethyl phosphate => Thiamin monophosphate. 4-Amino-5-hydroxymethyl-2-methylpyrimidine diphosphate + 2-(2-Carboxy-4-methylthiazol-5-yl)ethyl phosphate <=> Thiamin monophosphate + Diphosphate + CO2 (R10712, EC 2.5.1.3). Catalysed by thiamine-phosphate pyrophosphorylase: C1J03_12435.
Glycine => Iminoglycine. Glycine + Oxygen <=> Iminoglycine + Hydrogen peroxide (R07463, EC 1.4.3.19). Catalysed by glycine oxidase: C1J03_21200.
Thiamin monophosphate => Thiamine. Thiamin monophosphate + H2O <=> Thiamine + Orthophosphate (R02135, EC 3.1.3.100). Catalysed by ribosome biogenesis GTPase / thiamine phosphate phosphatase: rsgA (C1J03_19290), rsgA (C1J03_09215).
Thiamine => Thiamin diphosphate. ATP + Thiamine <=> AMP + Thiamin diphosphate (R00619, EC 2.7.6.2). Catalysed by thiamine pyrophosphokinase: C1J03_16115.
4-Amino-5-hydroxymethyl-2-methylpyrimidine diphosphate + 4-Methyl-5-(2-phosphooxyethyl)thiazole => Thiamin monophosphate. 4-Amino-5-hydroxymethyl-2-methylpyrimidine diphosphate + 4-Methyl-5-(2-phosphooxyethyl)thiazole <=> Diphosphate + Thiamin monophosphate (R03223, EC 2.5.1.3). Catalysed by thiamine-phosphate pyrophosphorylase: C1J03_12435.
Thiamin diphosphate => Thiamin monophosphate. Thiamin diphosphate + H2O <=> Thiamin monophosphate + Orthophosphate (R00615, EC 3.6.1.-). Catalysed by ribosome biogenesis GTPase / thiamine phosphate phosphatase: rsgA.
Thiamin diphosphate => Thiamin triphosphate. Thiamin diphosphate + ADP <=> Thiamin triphosphate + AMP (R11319, EC 2.7.4.3). Catalysed by adenylate kinase: C1J03_03375.
D-Glyceraldehyde 3-phosphate + Pyruvate => 1-Deoxy-D-xylulose 5-phosphate. Pyruvate + D-Glyceraldehyde 3-phosphate <=> 1-Deoxy-D-xylulose 5-phosphate + CO2 (R05636, EC 2.2.1.7). Catalysed by 1-deoxy-D-xylulose-5-phosphate synthase: dxs (C1J03_22055).
[Enzyme]-cysteine + L-Cysteine => [Enzyme]-S-sulfanylcysteine. [Enzyme]-cysteine + L-Cysteine <=> [Enzyme]-S-sulfanylcysteine + L-Alanine (R07460, EC 2.8.1.7). Catalysed by cysteine desulfurase: C1J03_11585, C1J03_10115.

This pathway is Thiamine metabolism - Sulfitobacter sp. SK012.
KEGG pathway sulz00730
Class: Metabolism > Metabolism of cofactors and vitamins
